# Cellular respiration > oxidative phosphorylation > alternative NAD(P)H dehydrogenase activities

Organism: Anthoceros agrestis
Source: MapMan bin assignment (PLAZA 5.0)

Cellular respiration > oxidative phosphorylation > alternative NAD(P)H dehydrogenase activities > type-II NAD(P)H dehydrogenase activities (2):
AagrBONN_evm.TU.Sc2ySwM_228.1808, AagrBONN_evm.TU.Sc2ySwM_362.200

Cellular respiration > oxidative phosphorylation > alternative NAD(P)H dehydrogenase activities > mitochondrial uncoupling protein (PUMP) (1):
AagrBONN_evm.TU.Sc2ySwM_344.2573

Identifier: 2.4.2
Parent bin: Cellular respiration > oxidative phosphorylation
Child terms with annotated genes: Cellular respiration > oxidative phosphorylation > alternative NAD(P)H dehydrogenase activities > type-II NAD(P)H dehydrogenase activities (2); Cellular respiration > oxidative phosphorylation > alternative NAD(P)H dehydrogenase activities > mitochondrial uncoupling protein (PUMP) (1)
